One subsystem of 293424.17 (emmamglass/bacterialvaginosis_interactions), a genome-scale metabolic model of uncultured Gardnerella sp.: 15 reactions and 21 genes.
The model file names no subsystems; reactions are grouped by the subsystem or pathway that their identifiers have in BiGG, VMH, KEGG or MetaCyc, so a group may be only a fragment of its pathway.
The model names genes by KEGG entries, such as stur:STURON_00823. These are probably homologs, not this organism's own genes.

1. Phosphoglucomutase, EC 5.4.2.2, 5.4.2.5
   Glucose-1-phosphate <=> D-glucose-6-phosphate  (cytosol)
   Genes: stur:STURON_00823 or gvg:HMPREF0421_20388

2. Glucose-6-Phosphate Isomerase, EC 5.1.3.15, 5.3.1.9
   D-glucose-6-phosphate <=> beta-D-Glucose 6-phosphate  (cytosol)
   Genes: gvh:HMPREF9231_0314

3. Glucokinase, EC 2.7.1.1, 2.7.1.2
   ATP + beta-D-Glucose <=> beta-D-Glucose 6-phosphate + ADP + H+  (cytosol)
   Genes: bpsc:BBPC_1689 or hsc:HVS_06330

4. Glucose-6-Phosphate Isomerase, EC 5.3.1.9
   beta-D-Glucose 6-phosphate <=> D-fructose-6-phosphate  (cytosol)
   Genes: gvh:HMPREF9231_0314

5. 1,6-Diphosphofructose aldolase, EC 4.1.2.13
   1,6-di-O-phosphonato-beta-D-fructofuranose <=> Glycerone-phosphate + Glyceraldehyde3-phosphate  (cytosol)
   Genes: gva:HMPREF0424_0114

6. Triosephosphate Isomerase, EC 5.3.1.1
   Glyceraldehyde3-phosphate <=> Glycerone-phosphate  (cytosol)
   Genes: tgy:X802_05030 or gva:HMPREF0424_0907

7. 3-phosphoglyceraldehyde dehydrogenase, EC 1.2.1.12, 1.2.1.59
   NAD + Phosphate + Glyceraldehyde3-phosphate <=> 1,3-Bisphospho-D-glycerate + NADH + H+  (cytosol)
   Genes: gvg:HMPREF0421_21168

8. 3-PGK, EC 2.7.2.3
   3-Phosphoglycerate + ATP <=> ADP + 1,3-Bisphospho-D-glycerate  (cytosol)
   Genes: dsd:GD606_04755 or gvg:HMPREF0421_20767

9. ALCOHOL-DEHYDROG-RXN, EC 1.1.1.1, 1.1.1.71
   Ethanol + NAD <=> Acetaldehyde + NADH + H+  (cytosol)
   Genes: gvg:HMPREF0421_20841 or gvh:HMPREF9231_0240

10. ATP:alpha-D-glucose 6-phosphotransferase, EC 2.7.1.1, 2.7.1.2
   ATP + ALPHA-D-GLUCOSE <=> ADP + H+ + 6-O-phosphonato-alpha-D-glucopyranose  (cytosol)
   Genes: bpsc:BBPC_1689 or hsc:HVS_06330

11. RXN-6182, EC 5.3.1.9
   6-O-phosphonato-alpha-D-glucopyranose <=> 6-O-phosphonato-beta-D-fructofuranose  (cytosol)
   Genes: gvh:HMPREF9231_0314

12. 2-Phospho-D-glycerate 2,3-phosphomutase, EC 5.4.2.1, 5.4.2.11, 5.4.2.12
   3-Phosphoglycerate <=> 2-Phospho-D-glycerate  (cytosol)
   Genes: bths:CNY62_11350 or gvg:HMPREF0421_20538 or rce:RC1_3965 or mib:UY43_C0001G0586 or bcho:BcFMB_06125

13. 14-3-2-protein, EC 4.2.1.11
   2-Phospho-D-glycerate <=> H2O + Phosphoenolpyruvate  (cytosol)
   Genes: gva:HMPREF0424_0662

14. ATP:pyruvate 2-O-phosphotransferase, EC 2.7.1.40
   ADP + Phosphoenolpyruvate + H+ <=> ATP + Pyruvate  (cytosol)
   Genes: gva:HMPREF0424_0607

15. pyruvate dehydrogenase E1 component alpha subunit, EC 1.2.4.1, 2.2.1.6, 4.1.1.1
   Pyruvate + TPP + H+ => CO2 + 2-Hydroxyethyl-ThPP  (cytosol)
   Genes: gvg:HMPREF0421_20896

Genes: gva:HMPREF0424_0607, gvg:HMPREF0421_21168, stur:STURON_00823, gvg:HMPREF0421_20388, gva:HMPREF0424_0114, dsd:GD606_04755, gvg:HMPREF0421_20767, gvg:HMPREF0421_20896, gva:HMPREF0424_0662, tgy:X802_05030, gva:HMPREF0424_0907, gvg:HMPREF0421_20841, gvh:HMPREF9231_0240, bpsc:BBPC_1689, hsc:HVS_06330, gvh:HMPREF9231_0314, bths:CNY62_11350, gvg:HMPREF0421_20538, rce:RC1_3965, mib:UY43_C0001G0586, bcho:BcFMB_06125

Subsystem: Glycolysis / Gluconeogenesis